Pathway: Glycerophospholipid metabolism - Thalassolituus hydrocarboniclasticus
KEGG pathway twan00564
Organism: Thalassolituus hydrocarboniclasticus (Prokaryotes > Bacteria > other Gammaproteobacteria > Thalassolituus)
Genes are placed on KEGG's reference pathway by orthology. The organism may not use every step.
Only part of this genome's gene assignments is listed here.
Class: Metabolism > Lipid metabolism

Phosphatidylethanolamine (PE) biosynthesis, PA => PS => PE (module M00093, complete in this genome)
1. Phosphatidate => CDP-diacylglycerol. Reaction R01799.
2. CDP-diacylglycerol => Phosphatidylserine. CDP-diacylglycerol + L-Serine <=> CMP + Phosphatidylserine (R01800, EC 2.7.8.8). Catalysed by CDP-diacylglycerol---serine O-phosphatidyltransferase: pssA (HUF19_02385).
3. Phosphatidylserine => Phosphatidylethanolamine. Phosphatidylserine <=> Phosphatidylethanolamine + CO2 (R02055, EC 4.1.1.65). Catalysed by phosphatidylserine decarboxylase: psd (HUF19_03095).

Further reactions
  sn-Glycerol 3-phosphate <=> Glycerone phosphate. sn-Glycerol 3-phosphate + NAD+ <=> Glycerone phosphate + NADH + H+ (R00842, EC 1.1.1.94). Catalysed by glycerol-3-phosphate dehydrogenase (NAD(P)+): HUF19_09045.
  sn-Glycerol 3-phosphate <=> Glycerone phosphate. sn-Glycerol 3-phosphate + NADP+ <=> Glycerone phosphate + NADPH + H+ (R00844, EC 1.1.1.94). Catalysed by glycerol-3-phosphate dehydrogenase (NAD(P)+): HUF19_09045.
  sn-Glycerol 3-phosphate => 1-Acyl-sn-glycerol 3-phosphate. sn-Glycerol 3-phosphate + Acyl-CoA <=> 1-Acyl-sn-glycerol 3-phosphate + CoA (R00851, EC 2.3.1.15). Catalysed by glycerol-3-phosphate O-acyltransferase: plsB (HUF19_05445).
  Ethanolamine <=> Acetaldehyde. Ethanolamine <=> Acetaldehyde + Ammonia (R00749, EC 4.3.1.7). Catalysed by ethanolamine ammonia-lyase small subunit: eutC (HUF19_16945).
  CDP-diacylglycerol => Phosphatidylglycerophosphate. CDP-diacylglycerol + sn-Glycerol 3-phosphate <=> CMP + Phosphatidylglycerophosphate (R01801, EC 2.7.8.5). Catalysed by CDP-diacylglycerol---glycerol-3-phosphate 3-phosphatidyltransferase: pgsA (HUF19_08765).
  Phosphatidylglycerol => Cardiolipin. 2 Phosphatidylglycerol <=> Cardiolipin + Glycerol (R07390, EC 2.7.8.-). Catalysed by cardiolipin synthase A/B: cls (HUF19_10115).

Modules complete in this genome
  Phosphatidylethanolamine (PE) biosynthesis, PA => PS => PE (M00093)
